Methionine Metabolism in Flavobacterium marinum CGMCC 1 10825
Subsystem of EMBL GEMs Flavobacterium marinum CGMCC 1 10825, a genome-scale metabolic model of Flavobacterium marinum CGMCC 1 10825. It holds 20 reactions and 17 genes.
The model file names no subsystems; reactions are grouped by the subsystem or pathway that their identifiers have in BiGG, VMH, KEGG or MetaCyc, so a group may be only a fragment of its pathway.

1. Homoserine O trans acetylase (HSERTA), EC 2.3.1.31
   Acetyl-CoA + L-Homoserine ⇌ CoA + O Acetyl L homoserine  (cytosol)
   Genes: WP_091101361.1 or WP_091102145.1

2. O acetylhomoserine  thiol  lyase (AHSERL2), EC 2.5.1.49
   Hydrogen sulfide + O Acetyl L homoserine → Acetate + H+ + L-Homocysteine  (cytosol)
   Genes: WP_091095975.1

3. Adenosylhomocysteinase (AHCi), EC 3.3.1.1
   S-Adenosyl-L-homocysteine + H2O ⇌ Adenosine + L-Homocysteine  (cytosol)
   Genes: WP_091098217.1

4. Cystathionine beta synthase (CYSTS), EC 4.2.1.22
   L-Homocysteine + L-Serine → L-Cystathionine + H2O  (cytosol)
   Genes: WP_091097993.1 or WP_091102775.1

5. Cystathionine g lyase (CYSTGL), EC 4.4.1.1
   L-Cystathionine + H2O → 2-Oxobutanoate + L-Cysteine + Ammonium  (cytosol)
   Genes: WP_091095975.1

6. Metb1 (METB1), EC 2.5.1.48
   L-Cysteine + O Acetyl L homoserine → Acetate + L-Cystathionine + H+  (cytosol)
   Genes: WP_091095975.1

7. O-succinylhomoserine lyase (L-cysteine) (SHSL1), EC 2.5.1.48
   L-Cysteine + O-Succinyl-L-homoserine → L-Cystathionine + H+ + Succinate  (cytosol)
   Genes: WP_091095975.1 or (WP_091095975.1 and WP_091101370.1)

8. Methionine synthase (METS), EC 2.1.1.13
   5-Methyltetrahydrofolate + L-Homocysteine → H+ + L-Methionine + 5,6,7,8-Tetrahydrofolate  (cytosol)
   Genes: WP_091101373.1 or WP_091102064.1

9. Methionine adenosyltransferase (METAT), EC 2.5.1.6
   ATP + H2O + L-Methionine → S-Adenosyl-L-methionine + Phosphate + Diphosphate  (cytosol)
   Genes: WP_091096476.1

10. Cytosine 5 methyltransferase (CYTOM), EC 2.1.1.37
   S-Adenosyl-L-methionine + Cytosine ⇌ S-Adenosyl-L-homocysteine + H+ + 5-Methylcytosine  (cytosol)

11. S-adenosylhomocysteine nucleosidase (AHCYSNS), EC 3.2.2.9
   S-Adenosyl-L-homocysteine + H2O → Adenine + S-Ribosyl-L-homocysteine  (cytosol)
   Genes: WP_091101608.1

12. Methionine g lyase (METGL), EC 4.4.1.11
   H2O + L-Methionine → 2-Oxobutanoate + Ammonium + Methanethiol  (cytosol)
   Genes: WP_091101370.1

13. Methionine oxidation (spontaneous) (METOX1s)
   Hydrogen peroxide + L-Methionine → H2O + L-Methionine Sulfoxide  (cytosol)
   Genes: none (spontaneous)

14. L-methionine-S-oxide reductase (METSOXR1), EC 1.8.4.14
   L-Methionine Sulfoxide + Reduced thioredoxin → H2O + L-Methionine + Oxidized thioredoxin  (cytosol)
   Genes: WP_091096649.1 or (WP_091096100.1 and WP_091096649.1) or (WP_091096649.1 and WP_091099330.1) or (WP_091096649.1 and WP_091101335.1)

15. Methionine oxidation 2 (spontaneous) (METOX2s)
   Hydrogen peroxide + L-Methionine → H2O + L-methionine-R-sulfoxide  (cytosol)
   Genes: none (spontaneous)

16. L-methionine-R-sulfoxide reductase (METSOXR2), EC 1.8.4.14
   L-methionine-R-sulfoxide + Reduced thioredoxin → H2O + L-Methionine + Oxidized thioredoxin  (cytosol)
   Genes: WP_091097548.1 or (WP_091097548.1 and WP_091099330.1) or (WP_091097548.1 and WP_091101335.1)

17. METS (METS_1), EC 2.1.1.13
   5-Methyltetrahydrofolate + L-Homocysteine → L-Methionine + 5,6,7,8-Tetrahydrofolate  (cytosol)
   Genes: WP_091101373.1 or WP_091102064.1

18. Homoserine O-succinyltransferase (HSST), EC 2.3.1.46
   L-Homoserine + Succinyl-CoA → CoA + O-Succinyl-L-homoserine  (cytosol)

19. O-succinylhomoserine lyase (H2S) (SHSL2r), EC 2.5.1.48
   Hydrogen sulfide + O-Succinyl-L-homoserine → H+ + L-Homocysteine + Succinate  (cytosol)
   Genes: WP_091095975.1

20. O succinylhomoserine lyase  elimination   reversible (SHSL4r), EC 4.2.99.9
   H2O + O-Succinyl-L-homoserine → 2-Oxobutanoate + H+ + Ammonium + Succinate  (cytosol)
   Genes: WP_091095975.1 or WP_091100511.1 or (WP_091095975.1 and WP_091101370.1)

Genes: WP_091098217.1, WP_091101608.1, WP_091095975.1, WP_091097993.1, WP_091102775.1, WP_091101361.1, WP_091102145.1, WP_091096476.1, WP_091101370.1, WP_091101373.1, WP_091102064.1, WP_091096649.1, WP_091096100.1, WP_091099330.1, WP_091101335.1, WP_091097548.1, WP_091100511.1